Pathway: Biosynthesis of enediyne antibiotics - Streptomyces olivoreticuli
KEGG pathway sov01059
Organism: Streptomyces olivoreticuli (Prokaryotes > Bacteria > Actinomycetota > Streptomyces)
Genes are placed on KEGG's reference pathway by orthology. The organism may not use every step.
Class: Metabolism > Metabolism of terpenoids and polyketides

## Reactions
2-Hydroxy-5-methyl-1-naphthoate => 2,7-Dihydroxy-5-methyl-1-naphthoate. 2-Hydroxy-5-methyl-1-naphthoate + 2 Reduced ferredoxin + 2 H+ + Oxygen <=> 2,7-Dihydroxy-5-methyl-1-naphthoate + 2 Oxidized ferredoxin + H2O (R10796, EC 1.14.15.31). Catalysed by 2-hydroxy-5-methyl-1-naphthoate 7-hydroxylase: QZH56_07280, QZH56_35090, QZH56_35575.
D-Mannose 1-phosphate <=> NDP-D-mannose (R11429). Catalysed by NDP-mannose synthase: QZH56_00060.
NDP-D-mannose <=> NDP-4-oxo-6-deoxy-D-mannose (R11430). Catalysed by NDP-hexose 4,6-dehydratase: QZH56_32430.
NDP-2-amino-4-oxo-2,6-dideoxy-D-galactose <=> NDP-2-amino-2,6-dideoxy-D-galactose (R11433). Catalysed by NDP-hexose 4-ketoreductase: QZH56_10815, QZH56_32440.
